UMP biosynthesis via de novo pathway in Maribacter luteus

Class: Pyrimidine metabolism. Proteins placed by automatic annotation (unreviewed entries).

Sub-pathway: (S)-dihydroorotate from bicarbonate
Step 1 of 3: carbamoyl-phosphate synthase (glutamine-hydrolyzing) (EC 6.3.5.5); glutaminase (EC 3.5.1.2). Genes: carA (GJ691_03440, A0A6I2MPU7)
  hydrogencarbonate + L-glutamine + 2 ATP + H2O = carbamoyl phosphate + L-glutamate + 2 ADP + phosphate + 2 H(+) [RHEA:18633]
  L-glutamine + H2O = L-glutamate + NH4(+) [RHEA:15889]
Step 2 of 3: aspartate carbamoyltransferase (EC 2.1.3.2). Genes: pyrB (GJ691_15040, A0A6I2MRL4)
  carbamoyl phosphate + L-aspartate = N-carbamoyl-L-aspartate + phosphate + H(+) [RHEA:20013]

Sub-pathway: orotate from (S)-dihydroorotate (quinone route)
Step 1 of 1: dihydroorotate dehydrogenase (quinone) (EC 1.3.5.2). Genes: pyrD (GJ691_13440, A0A6I2MMU5)
  (S)-dihydroorotate + a quinone = orotate + a quinol [RHEA:30187]

Sub-pathway: UMP from orotate
Step 1 of 2: orotate phosphoribosyltransferase (EC 2.4.2.10). Genes: pyrE (GJ691_13785, A0A6I2MS51)
  orotidine 5'-phosphate + diphosphate = orotate + 5-phospho-alpha-D-ribose 1-diphosphate [RHEA:10380]
Step 2 of 2: orotidine-5'-phosphate decarboxylase (EC 4.1.1.23). Genes: pyrF (GJ691_13185, A0A6I2MQK3)
  orotidine 5'-phosphate + H(+) = UMP + CO2 [RHEA:11596]
